A KEGG organism pathway
Organism: Sphaerochaeta globosa (Prokaryotes > Bacteria > Spirochaetota > Sphaerochaeta)
Genes are placed on KEGG's reference pathway by orthology. The organism may not use every step.

Reactions
* Daidzin => Daidzein. Daidzin + H2O <=> Daidzein + beta-D-Glucose (R13051, EC 3.2.1.21). Catalysed by beta-glucosidase: SpiBuddy_0209, SpiBuddy_0788; beta-glucosidase: SpiBuddy_1170.
* Genistin => Genistein. Genistin + H2O <=> Genistein + beta-D-Glucose (R13052, EC 3.2.1.21). Catalysed by beta-glucosidase: SpiBuddy_0209, SpiBuddy_0788; beta-glucosidase: SpiBuddy_1170.
* Rutin => Isoquercitrin. Rutin + H2O <=> Isoquercitrin + beta-L-Rhamnose (R13063, EC 3.2.1.40). Catalysed by alpha-L-rhamnosidase: SpiBuddy_0376.
* Isoquercitrin => Quercetin. Isoquercitrin + H2O <=> Quercetin + beta-D-Glucose (R13065, EC 3.2.1.21). Catalysed by beta-glucosidase: SpiBuddy_0209, SpiBuddy_0788; beta-glucosidase: SpiBuddy_1170.
* Naringin => Naringenin 7-O-beta-D-glucoside. Naringin + H2O <=> Naringenin 7-O-beta-D-glucoside + beta-L-Rhamnose (R13064, EC 3.2.1.40). Catalysed by alpha-L-rhamnosidase: SpiBuddy_0376.
* Naringenin 7-O-beta-D-glucoside => Naringenin. Naringenin 7-O-beta-D-glucoside + H2O <=> Naringenin + beta-D-Glucose (R13081, EC 3.2.1.21). Catalysed by beta-glucosidase: SpiBuddy_0209, SpiBuddy_0788; beta-glucosidase: SpiBuddy_1170.

Name of this pathway: Degradation of flavonoids - Sphaerochaeta globosa
KEGG pathway sbu00946
Class: Metabolism > Biosynthesis of other secondary metabolites
